Polypeptide chain elongation in Lacipirellula parvula

Class: Protein biosynthesis. Proteins placed by automatic annotation (unreviewed entries).

Other members. Genes: efp (PLANPX_5745, A0A5K7XN11)
